A KEGG organism pathway
Organism: Galeopterus variegatus (Sunda flying lemur) (Eukaryotes > Animals > Mammals > Dermoptera)
Derived from the reference map by orthology, which does not show that the pathway is active here.

## Interactions and regulation (reference wiring, genes placed by orthology)
  Key: -> activation, -| inhibition, => induced expression, =| repressed expression, --- binding, -+- dissociation, ..> indirect effect, -/- lost interaction, ... state change.
  PDGFRA -> PIK3CD group (PIK3CD, PIK3CA, PIK3CB, PIK3R3, PIK3R2, PIK3R1); GRB2
  GRB2 -> SOS2
  SOS2 -> HRAS/KRAS/NRAS
  HRAS/KRAS/NRAS -> RAF1
  RAF1 -> MAP2K1/MAP2K2 (phosphorylation)
  MAP2K1/MAP2K2 -> MAPK1/MAPK3 (phosphorylation)
  MAPK1/MAPK3 -> ELK1; SP1
  PIK3CD group -> Phosphatidylinositol-3,4,5-trisphosphate
  Phosphatidylinositol-3,4,5-trisphosphate -> AKT3 group (AKT3, AKT1, AKT2, 103605698 [AKT])
  AKT3 group -> IKBKG/CHUK/IKBKB (phosphorylation)
  AKT3 group -| the complex of TSC2 + TSC1
  the complex of TSC2 + TSC1 -| RHEB
  RHEB -> MTOR
  MTOR -| EIF4EBP1 (phosphorylation)
  MTOR -> RPS6KB2/RPS6KB1 (phosphorylation)
  IKBKG/CHUK/IKBKB -> NFKB1/RELA (indirect effect)
  EGFR/103604776 [EGFR] -> GRB2
  EGFR/103604776 [EGFR] -> PIK3CD group (indirect effect)
  TNF -> TNFRSF1A
  TNFRSF1A -> the complex of RIPK1 + TRADD + TRAF5 + TRAF2/103610047 [TRAF2]
  the complex of RIPK1 + TRADD + TRAF5 + TRAF2/103610047 [TRAF2] -> CHUK/IKBKB/IKBKG
  CHUK/IKBKB/IKBKG phosphorylates NFKBIA
  NFKBIA -+- NFKB1/RELA
  NFKB1/RELA => 103592069 [CCL2]/103592070 [CCL2]; CCL5; CXCL8; IL6
  the complex of ITGAV/103606818 [ITGAV] + ITGB3 -> SRC
  SRC -> RAC1/RAC2/RAC3
  RAC1/RAC2/RAC3 -| RHOA
  CGAS -> Cyclic GMP-AMP
  Cyclic GMP-AMP -> STING1/103584100 [STING1]
  STING1/103584100 [STING1] -> TBK1
  TBK1 -> IRF3 (phosphorylation)
  IRF3 => 103598039 [IFNA] group (103598039 [IFNA], 103598040 [IFNA], 103598043 [IFNA], 103598044 [IFNA]); 103584029 [IFNB]/103609847 [IFNB]/103609850 [IFNB]
  IL1B -> IL1R1
  IL1R1 -> CHUK/IKBKB/IKBKG (indirect effect)
  GNB1 group (GNB1, GNB2, GNB3, GNB4, GNB5, GNG3, GNG8, GNG11, GNG13, GNGT1) -> PIK3CD group
  AKT3 group -> CHUK/IKBKB/IKBKG (phosphorylation)
  GNAQ/103604359 [GNA11] -> PLCB3 group (PLCB3, PLCB1, PLCB4, 103588545 [PLCB], 103591300 [PLCB])
  PLCB3 group -> D-myo-Inositol 1,4,5-trisphosphate; Diacylglycerol
  D-myo-Inositol 1,4,5-trisphosphate -> ITPR1/103597698 [ITPR3]
  Calcium cation -> CALM1 group (CALM1, CALML4, CALM3, CALML6, CALML5, 103601309 [CALM], 103601992 [CALM])
  CALM1 group --- PPP3CA group (PPP3CA, PPP3CC, PPP3CB, PPP3R2)
  PPP3CA group -> NFATC1 group (NFATC1, NFATC2, NFATC3, NFATC4) (dephosphorylation)
  NFATC1 group => CXCL8; PTGS2
  PTGS2 -> Prostaglandin E2 (indirect effect)
  Prostaglandin E2 -> PTGER1 group (PTGER1, PTGER2, PTGER3, PTGER4)
  PTGER1 group -> GNAS/103608866 [GNAS]; GNAI3 group (GNAI3, GNAI1, GNAI2, GNAO1); GNB1 group
  PIK3CD group -> AKT3 group (indirect effect)
  AKT3 group -| GSK3B
  GSK3B -| CTNNB1
  CTNNB1 => CCND1; MYC
  GNAI3 group -| ADCY1 group (ADCY1, ADCY2, ADCY3, ADCY4, ADCY5, ADCY6, ADCY7, ADCY8, ADCY9, 103583204 [ADCY7])
  ADCY1 group -> PRKACA/PRKACB (indirect effect)
  PRKACA/PRKACB -> CTNNB1 (indirect effect)
  GNAS/103608866 [GNAS] -> ADCY1 group
  GNA12/GNA13 -> ARHGEF1 group (ARHGEF1, ARHGEF11, ARHGEF12, AKAP13)
  ARHGEF1 group -> RHOA
  RHOA -> ROCK1/ROCK2
  ROCK1/ROCK2 -> CTNNB1
  IL6 -> IL6R
  IL6R -> JAK1
  JAK1 -> 103595356 [STAT3]
  103595356 [STAT3] => CCND1; PTGS2; VEGFA
  GNB1 group -> PLCB3 group
  GNB1 group -> RHOA (indirect effect)
  RHOA -> MAP2K6 (indirect effect)
  MAP2K6 -> MAPK12 group (MAPK12, MAPK11, MAPK13, MAPK14)
  MAPK12 group -> CREB1 group (CREB1, ATF2, ATF4, CREB3L2, CREB3L4, CREB3L1, CREB3, CREB3L3, CREB5, ATF6B, 103584009 [CREB3]) (indirect effect)
  CXCL12 -> CXCR4
  CXCR4 -> GNB1 group
  PRKACA/PRKACB -> CREB1 group
  Calcium cation -> PRKCA group (PRKCA, PRKCB, PRKCG, 103583388 [PRKCG])
  PRKCA group -> PTK2B (indirect effect)
  PTK2B -> the complex of PTK2 + CRKL/CRK + PXN
  IL10RA/IL10RB -> JAK1
  the complex of TAP1/TAP2 + TAPBP --- the complex of PDIA3 + CALR/103596637 [CALR]
  the complex of PDIA3 + CALR/103596637 [CALR] --- 103586434 [MHC1] group (103586434 [MHC1], 103592560 [MHC1], 103602353 [MHC1], 103606064 [MHC1], 103609219 [MHC1], 103610244 [MHC1], 103610772 [MHC1])
  103586434 [MHC1] group --- B2M
  CDKN2A -| MDM2
  MDM2 -| TP53
  TP53 => CDKN1A
  CDKN1A -| the complex of CDK4/CDK6 + CCND1
  the complex of CDK4/CDK6 + CCND1 phosphorylates RB1
  RB1 -+- E2F1/E2F2/E2F3
  CCL5 -> CCR1/CCR3/CCR5
  CDKN2A -| the complex of CDK4/CDK6 + CCND1
  TNFRSF1A --- TRADD
  TRADD -> FADD
  FADD -> CASP8
  CASP8 -> BID; CASP3
  BID -> BAX; BAK1
  BAK1 -> 103590229 [CYC]/103610678 [CYC]
  103590229 [CYC]/103610678 [CYC] -> CASP9
  CASP9 -> CASP3
  BAX -> 103590229 [CYC]/103610678 [CYC]
  FASLG -> FAS
  FAS -> FADD

## Genes
  PIK3CD (103586572): phosphatidylinositol 4,5-bisphosphate 3-kinase catalytic subunit delta isoform isoform X1 [K00922; EC 2.7.1.153]
  PIK3CA (103586784): phosphatidylinositol 4,5-bisphosphate 3-kinase catalytic subunit alpha isoform [K00922; EC 2.7.1.153]
  PIK3CB (103587883): phosphatidylinositol 4,5-bisphosphate 3-kinase catalytic subunit beta isoform [K00922; EC 2.7.1.153]
  CDK4 (103609174): cyclin-dependent kinase 4 [K02089; EC 2.7.11.22]
  CDK6 (103590136): cyclin-dependent kinase 6 [K02091; EC 2.7.11.22]
  CTNNB1 (103600945): catenin beta-1 isoform X1 [K02105]
  BAX (103587762): apoptosis regulator BAX isoform X1 [K02159]
  CALM1 (103588449): calmodulin [K02183]
  CALML4 (103591330): calmodulin-like protein 4 isoform X1 [K02183]
  CALM3 (103592983): LOW QUALITY PROTEIN: calmodulin [K02183]
  CALML6 (103599723): LOW QUALITY PROTEIN: calmodulin-like protein 6 [K02183]
  103601309: calmodulin-like protein 3 [K02183]
  CALML5 (103601310): calmodulin-like protein 5 [K02183]
  103601992: calmodulin-like [K02183]
  CASP3 (103589530): caspase-3 [K02187; EC 3.4.22.56]
  FADD (103605154): FAS-associated death domain protein [K02373]
  NFKB1 (103597025): nuclear factor NF-kappa-B p105 subunit [K02580]
  PIK3R3 (103585463): LOW QUALITY PROTEIN: phosphatidylinositol 3-kinase regulatory subunit gamma [K02649]
  PIK3R2 (103593683): phosphatidylinositol 3-kinase regulatory subunit beta [K02649]
  PIK3R1 (103608454): phosphatidylinositol 3-kinase regulatory subunit alpha isoform X1 [K02649]
  PRKCA (103599847): protein kinase C alpha type [K02677; EC 2.7.11.13]
  HRAS (103610513): GTPase HRas isoform X1 [K02833]
  RIPK1 (103604452): receptor-interacting serine/threonine-protein kinase 1 isoform X1 [K02861; EC 2.7.11.1]
  GSK3B (103595392): glycogen synthase kinase-3 beta isoform X1 [K03083; EC 2.7.11.26]
  SOS2 (103589434): son of sevenless homolog 2 isoform X1 [K03099]
  TNF (103592383): tumor necrosis factor [K03156]
  TNFRSF1A (103605365): tumor necrosis factor receptor superfamily member 1A [K03158]
  TRADD (103602860): tumor necrosis factor receptor type 1-associated DEATH domain protein isoform X1 [K03171]
  103610047: TNF receptor-associated factor 2 [K03173; EC 2.3.2.27]
  TRAF2 (103610988): TNF receptor-associated factor 2 [K03173; EC 2.3.2.27]
  CCR1 (103606504): C-C chemokine receptor type 1 [K04176]
  CCR3 (103598168): C-C chemokine receptor type 3 [K04178]
  CCR5 (103598166): C-C chemokine receptor type 5 [K04180]
  CXCR4 (103591817): C-X-C chemokine receptor type 4 [K04189]
  PTGER1 (103585156): prostaglandin E2 receptor EP1 subtype [K04258]
  PTGER2 (103596816): prostaglandin E2 receptor EP2 subtype [K04259]
  PTGER3 (103589785): prostaglandin E2 receptor EP3 subtype [K04260]
  PTGER4 (103585841): prostaglandin E2 receptor EP4 subtype [K04261]
  PRKACA (103585135): cAMP-dependent protein kinase catalytic subunit alpha isoform X1 [K04345; EC 2.7.11.11]
  PRKACB (103589593): cAMP-dependent protein kinase catalytic subunit beta isoform X1 [K04345; EC 2.7.11.11]
  GNA12 (103585712): guanine nucleotide-binding protein subunit alpha-12 [K04346]
  PPP3CA (103591114): serine/threonine-protein phosphatase 2B catalytic subunit alpha isoform [K04348; EC 3.1.3.16]
  PPP3CC (103598106): serine/threonine-protein phosphatase 2B catalytic subunit gamma isoform isoform X1 [K04348; EC 3.1.3.16]
  PPP3CB (103598210): serine/threonine-protein phosphatase 2B catalytic subunit beta isoform isoform X1 [K04348; EC 3.1.3.16]
  EGFR (103595295): epidermal growth factor receptor [K04361; EC 2.7.10.1]
  103604776: epidermal growth factor receptor-like [K04361; EC 2.7.10.1]
  PDGFRA (103589787): platelet-derived growth factor receptor alpha [K04363; EC 2.7.10.1]
  GRB2 (103585172): growth factor receptor-bound protein 2 [K04364]
  RAF1 (103590618): RAF proto-oncogene serine/threonine-protein kinase [K04366; EC 2.7.11.1]
  MAP2K1 (103596129): dual specificity mitogen-activated protein kinase kinase 1 [K04368; EC 2.7.12.2]
  MAP2K2 (103600170): dual specificity mitogen-activated protein kinase kinase 2 isoform X1 [K04369; EC 2.7.12.2]
  MAPK1 (103592192): mitogen-activated protein kinase 1 [K04371; EC 2.7.11.24]
  MAPK3 (103600324): mitogen-activated protein kinase 3 [K04371; EC 2.7.11.24]
  ATF4 (103599295): cyclic AMP-dependent transcription factor ATF-4 [K04374]
  ELK1 (103594186): ETS domain-containing protein Elk-1 isoform X1 [K04375]
  MYC (103587820): myc proto-oncogene protein [K04377]
  IL1R1 (103610948): interleukin-1 receptor type 1 [K04386]
  FASLG (103605950): tumor necrosis factor ligand superfamily member 6 [K04389]
  FAS (103607184): tumor necrosis factor receptor superfamily member 6 [K04390]
  RAC1 (103594082): ras-related C3 botulinum toxin substrate 1 [K04392]
  CASP8 (103597790): caspase-8 [K04398; EC 3.4.22.61]
  CASP9 (103590595): caspase-9 [K04399; EC 3.4.22.62]
  MAP2K6 (103583282): dual specificity mitogen-activated protein kinase kinase 6 [K04433; EC 2.7.12.2]
  CRKL (103592708): crk-like protein [K04438]
  CRK (103608491): adapter molecule crk isoform X1 [K04438]
  MAPK12 (103587477): mitogen-activated protein kinase 12 isoform X1 [K04441; EC 2.7.11.24]
  MAPK11 (103587478): mitogen-activated protein kinase 11 isoform X1 [K04441; EC 2.7.11.24]
  MAPK13 (103607428): mitogen-activated protein kinase 13 isoform X1 [K04441; EC 2.7.11.24]
  MAPK14 (103607442): mitogen-activated protein kinase 14 isoform X1 [K04441; EC 2.7.11.24]
  NFATC1 (103585050): nuclear factor of activated T-cells, cytoplasmic 1 [K04446]
  ATF2 (103605275): cyclic AMP-dependent transcription factor ATF-2 isoform X1 [K04450]
  TP53 (103591400): cellular tumor antigen p53 [K04451]
  AKT3 (103590279): RAC-gamma serine/threonine-protein kinase [K04456; EC 2.7.11.1]
  AKT1 (103596384): RAC-alpha serine/threonine-protein kinase [K04456; EC 2.7.11.1]
  AKT2 (103598325): RAC-beta serine/threonine-protein kinase isoform X1 [K04456; EC 2.7.11.1]
  103605698: RAC-gamma serine/threonine-protein kinase-like [K04456; EC 2.7.11.1]
  CHUK (103588798): inhibitor of nuclear factor kappa-B kinase subunit alpha [K04467; EC 2.7.11.10]
  CCND1 (103607082): G1/S-specific cyclin-D1 [K04503]
  RHOA (103584948): transforming protein RhoA [K04513]
  ROCK1 (103592848): rho-associated protein kinase 1 [K04514; EC 2.7.11.39]
  IL1B (103595825): interleukin-1 beta [K04519]
  GNAO1 (103590972): guanine nucleotide-binding protein G(o) subunit alpha isoform X1 [K04534]
  GNB1 (103599715): guanine nucleotide-binding protein G(I)/G(S)/G(T) subunit beta-1 [K04536]
  GNB2 (103596930): guanine nucleotide-binding protein G(I)/G(S)/G(T) subunit beta-2 [K04537]
  GNB4 (103586779): guanine nucleotide-binding protein subunit beta-4 [K04538]
  GNB5 (103601724): guanine nucleotide-binding protein subunit beta-5 [K04539]
  GNG3 (103591088): guanine nucleotide-binding protein G(I)/G(S)/G(O) subunit gamma-3 [K04540]
  GNG8 (103592984): guanine nucleotide-binding protein G(I)/G(S)/G(O) subunit gamma-8 isoform X1 [K04544]
  GNG11 (103589599): guanine nucleotide-binding protein G(I)/G(S)/G(O) subunit gamma-11 [K04546]
  GNG13 (103588774): guanine nucleotide-binding protein G(I)/G(S)/G(O) subunit gamma-13 [K04547]
  GNGT1 (103589588): guanine nucleotide-binding protein G(T) subunit gamma-T1 isoform X1 [K04548]
  GNAI3 (103585560): guanine nucleotide-binding protein G(k) subunit alpha [K04630]
  GNAI1 (103588331): guanine nucleotide-binding protein G(i) subunit alpha-1 [K04630]
  GNAI2 (103593713): guanine nucleotide-binding protein G(i) subunit alpha-2 isoform X1 [K04630]
  GNAS (103608810): guanine nucleotide-binding protein G(s) subunit alpha isoforms XLas isoform X1 [K04632]
  103608866: neuroendocrine secretory protein 55 [K04632]
  GNAQ (103587098): guanine nucleotide-binding protein G(q) subunit alpha [K04634]
  103604359: guanine nucleotide-binding protein subunit alpha-11 [K04635]
  GNA13 (103587812): guanine nucleotide-binding protein subunit alpha-13 [K04639]
  SP1 (103592813): transcription factor Sp1 [K04684]
  RPS6KB2 (103589982): ribosomal protein S6 kinase beta-2 isoform X1 [K04688; EC 2.7.11.1]
  RPS6KB1 (103595380): ribosomal protein S6 kinase beta-1 isoform X1 [K04688; EC 2.7.11.1]
  103595356: signal transducer and activator of transcription 3 [K04692]
  BID (103594881): BH3-interacting domain death agonist [K04726]
  NFKBIA (103591436): LOW QUALITY PROTEIN: NF-kappa-B inhibitor alpha [K04734]
  RELA (103595334): transcription factor p65 [K04735]
  ITPR1 (103598637): inositol 1,4,5-trisphosphate receptor type 1 [K04958]
  103597698: inositol 1,4,5-trisphosphate receptor type 3 [K04960]
  CXCR2 (103610477): C-X-C chemokine receptor type 2 [K05050]
  103610742: C-X-C chemokine receptor type 2-like [K05050]
  IL6R (103608410): interleukin-6 receptor subunit alpha [K05055]
  IL10RA (103599531): interleukin-10 receptor subunit alpha [K05134]
  IL10RB (103585998): interleukin-10 receptor subunit beta [K05135]
  IL6 (103585928): interleukin-6 [K05405]
  103586755: C-C motif chemokine 3 [K05408]
  103586756: C-C motif chemokine 3 [K05408]
  TBK1 (103590122): serine/threonine-protein kinase TBK1 [K05410; EC 2.7.11.10]
  IRF3 (103592597): interferon regulatory factor 3 [K05411]
  103598039: interferon alpha [K05414]
  103598040: interferon alpha [K05414]
  103598043: interferon alpha [K05414]
  103598044: interferon alpha [K05414]
  103584029: interferon beta [K05415]
  103609847: interferon beta [K05415]
  103609850: interferon beta [K05415]
  VEGFA (103585760): LOW QUALITY PROTEIN: vascular endothelial growth factor A [K05448]
  CX3CL1 (103592124): fractalkine [K05508]
  TAP1 (103608009): antigen peptide transporter 1 [K05653; EC 7.4.2.14]
  TAP2 (103608007): antigen peptide transporter 2 [K05654; EC 7.4.2.14]
  SRC (103592660): proto-oncogene tyrosine-protein kinase Src isoform X1 [K05704; EC 2.7.10.2]
  PTK2 (103587023): focal adhesion kinase 1 isoform X1 [K05725; EC 2.7.10.2]
  PXN (103599798): paxillin [K05760]
  PLCB3 (103586228): 1-phosphatidylinositol 4,5-bisphosphate phosphodiesterase beta-3 [K05858; EC 3.1.4.11]
  103588545: 1-phosphatidylinositol 4,5-bisphosphate phosphodiesterase beta-2-like [K05858; EC 3.1.4.11]
  103591300: 1-phosphatidylinositol 4,5-bisphosphate phosphodiesterase beta-2 isoform X1 [K05858; EC 3.1.4.11]
  PLCB1 (103596484): LOW QUALITY PROTEIN: 1-phosphatidylinositol 4,5-bisphosphate phosphodiesterase beta-1 [K05858; EC 3.1.4.11]
  PLCB4 (103606378): 1-phosphatidylinositol 4,5-bisphosphate phosphodiesterase beta-4 [K05858; EC 3.1.4.11]
  CREB1 (103586701): cyclic AMP-responsive element-binding protein 1 isoform X1 [K05870]
  PTK2B (103595200): protein-tyrosine kinase 2-beta [K05871; EC 2.7.10.2]
  PPP3R2 (103604521): calcineurin subunit B type 2 isoform X1 [K06268]
  ITGAV (103604851): integrin alpha-V [K06487]
  103606818: integrin alpha-V-like [K06487]
  ITGB3 (103603628): integrin beta-3 [K06493]
  RB1 (103593663): retinoblastoma-associated protein [K06618]
  E2F3 (103590253): transcription factor E2F3 [K06620]
  CDKN2A (103608706): cyclin-dependent kinase inhibitor 2A isoform X1 [K06621]
  CDKN1A (103607313): cyclin-dependent kinase inhibitor 1 [K06625]
  MDM2 (103601365): E3 ubiquitin-protein ligase Mdm2 isoform X1 [K06643; EC 2.3.2.27]
  103586434: LOW QUALITY PROTEIN: saoe class I histocompatibility antigen, A alpha chain-like [K06751]
  103592560: HLA class I histocompatibility antigen, alpha chain E-like [K06751]
  103602353: patr class I histocompatibility antigen, A-126 alpha chain-like [K06751]
  103606064: patr class I histocompatibility antigen, A-2 alpha chain [K06751]
  103609219: LOW QUALITY PROTEIN: HLA class I histocompatibility antigen, A-11 alpha chain-like [K06751]
  103610244: LOW QUALITY PROTEIN: saoe class I histocompatibility antigen, A alpha chain-like [K06751]
  103610772: patr class I histocompatibility antigen, A-126 alpha chain-like [K06751]
  MTOR (103601062): serine/threonine-protein kinase mTOR isoform X1 [K07203; EC 2.7.11.1]
  EIF4EBP1 (103606198): eukaryotic translation initiation factor 4E-binding protein 1 [K07205]
  TSC1 (103582022): hamartin [K07206]
  TSC2 (103597845): tuberin isoform X1 [K07207]
  RHEB (103591559): GTP-binding protein Rheb [K07208]
  IKBKB (103589266): inhibitor of nuclear factor kappa-B kinase subunit beta [K07209; EC 2.7.11.10]
  IKBKG (103604367): NF-kappa-B essential modulator [K07210]
  ARHGEF12 (103588513): rho guanine nucleotide exchange factor 12 isoform X1 [K07532]
  GNB3 (103586407): guanine nucleotide-binding protein G(I)/G(S)/G(T) subunit beta-3 isoform X1 [K07825]
  KRAS (103599501): GTPase KRas [K07827]
  NRAS (103589329): GTPase NRas [K07828]
  RAC2 (103606391): ras-related C3 botulinum toxin substrate 2 [K07860]
  RAC3 (103593345): ras-related C3 botulinum toxin substrate 3 [K07861]
  ADCY1 (103599611): adenylate cyclase type 1 [K08041; EC 4.6.1.1]
  ADCY2 (103597918): adenylate cyclase type 2 [K08042; EC 4.6.1.1]
  ADCY3 (103588815): adenylate cyclase type 3 [K08043; EC 4.6.1.1]
  ADCY4 (103590144): adenylate cyclase type 4 isoform X1 [K08044; EC 4.6.1.1]
  ADCY5 (103588664): adenylate cyclase type 5 [K08045; EC 4.6.1.1]
  ADCY6 (103588863): adenylate cyclase type 6 [K08046; EC 4.6.1.1]
  103583204: adenylate cyclase type 7-like [K08047; EC 4.6.1.1]
  ADCY7 (103594947): adenylate cyclase type 7 [K08047; EC 4.6.1.1]
  ADCY8 (103591872): adenylate cyclase type 8 [K08048; EC 4.6.1.1]
  ADCY9 (103591384): adenylate cyclase type 9 [K08049; EC 4.6.1.1]
  B2M (103601963): beta-2-microglobulin [K08055]
  PDIA3 (103598543): protein disulfide-isomerase A3 [K08056; EC 5.3.4.1]
  CALR (103585635): calreticulin [K08057]
  103596637: calreticulin-like [K08057]
  TAPBP (103597948): tapasin isoform X1 [K08058]
  103590229: cytochrome c [K08738]
  103610678: cytochrome c [K08738]
  CREB5 (103595172): cyclic AMP-responsive element-binding protein 5 isoform X1 [K09047]
  103584009: cyclic AMP-responsive element-binding protein 3 [K09048]
  CREB3L2 (103585217): cyclic AMP-responsive element-binding protein 3-like protein 2 [K09048]
  CREB3L4 (103586347): cyclic AMP-responsive element-binding protein 3-like protein 4 isoform X1 [K09048]
  CREB3L1 (103588716): cyclic AMP-responsive element-binding protein 3-like protein 1 [K09048]
  CREB3 (103594556): cyclic AMP-responsive element-binding protein 3 [K09048]
  CREB3L3 (103600172): cyclic AMP-responsive element-binding protein 3-like protein 3 isoform X1 [K09048]
  ATF6B (103603638): cyclic AMP-dependent transcription factor ATF-6 beta isoform X1 [K09049]
  E2F2 (103590624): transcription factor E2F2 [K09389]
  TRAF5 (103599657): TNF receptor-associated factor 5 [K09849]
  CXCL8 (103591379): interleukin-8 [K10030]
  CXCL12 (103608094): stromal cell-derived factor 1 [K10031]
  JAK1 (103591505): tyrosine-protein kinase JAK1 [K11217; EC 2.7.10.2]
  PTGS2 (103592767): prostaglandin G/H synthase 2 [K11987; EC 1.14.99.1]
  ARHGEF1 (103586090): rho guanine nucleotide exchange factor 1 [K12330]
  ARHGEF11 (103588508): rho guanine nucleotide exchange factor 11 isoform X1 [K12331]
  CCL5 (103605525): C-C motif chemokine 5 [K12499]
  103584100: stimulator of interferon genes protein-like [K12654]
  STING1 (103587190): stimulator of interferon genes protein [K12654]
  103586754: C-C motif chemokine 4 [K12964]
  BAK1 (103599851): bcl-2 homologous antagonist/killer [K14021]
  103592069: C-C motif chemokine 2 [K14624]
  103592070: C-C motif chemokine 2 [K14624]
  AKAP13 (103588345): A-kinase anchor protein 13 [K16529]
  NFATC2 (103598251): nuclear factor of activated T-cells, cytoplasmic 2 isoform X1 [K17332]
  NFATC3 (103586032): nuclear factor of activated T-cells, cytoplasmic 3 [K17333]
  NFATC4 (103590142): nuclear factor of activated T-cells, cytoplasmic 4 isoform X1 [K17334]
  ROCK2 (103590666): rho-associated protein kinase 2 [K17388; EC 2.7.11.39]
  E2F1 (103586861): transcription factor E2F1 [K17454]
  CGAS (103595481): cyclic GMP-AMP synthase [K17834; EC 2.7.7.86]
  PRKCB (103592574): protein kinase C beta type isoform X1 [K19662; EC 2.7.11.13]
  103583388: protein kinase C gamma type [K19663; EC 2.7.11.13]
  PRKCG (103599669): protein kinase C gamma type [K19663; EC 2.7.11.13]
  TAPBPL (103605118): tapasin-related protein [K28445]

The pathway described above: Human cytomegalovirus infection - Galeopterus variegatus (Sunda flying lemur)
KEGG pathway gvr05163
Class: Human Diseases > Infectious disease: viral
